Nitrogen metabolism in Oceanobacillus picturae strain S1
Subsystem of AGORA2 Oceanobacillus picturae strain S1, a genome-scale metabolic model of Oceanobacillus picturae strain S1, version 2.01. It holds 3 reactions and 2 genes.
Reactions are grouped by the subsystem they have in other AGORA2 strains.

reaction | equation | compartment | EC | gene rule | PMID
nitric oxide dioxygenase | NADH + 2 Nitric oxide + 2 O2 => H+ + NAD+ + 2 Nitrate | cytoplasm | 1.14.12.17 | g.242144.CDS.2221 | -
nitrate reductase NADPH | H+ + NADPH + Nitrate => H2O + NADP+ + Nitrite | cytoplasm | 1.7.1.3 | g.242144.CDS.3357 | -
nitric oxide dioxygenase | NADPH + 2 Nitric oxide + 2 O2 => H+ + NADP+ + 2 Nitrate | cytoplasm | 1.14.12.17 | g.242144.CDS.2221 | -